AMP biosynthesis via salvage pathway in Fastidiosipila sanguinis

Class: Purine metabolism. Proteins placed by automatic annotation (unreviewed entries).

Sub-pathway: AMP from ADP
Step 1 of 1: adenylate kinase (EC 2.7.4.3). Genes: adk (C5Q98_01350, A0A2S0KLQ4)
  AMP + ATP = 2 ADP [RHEA:12973]

Sub-pathway: AMP from adenine
Step 1 of 1: adenine phosphoribosyltransferase (EC 2.4.2.7). Genes: apt (C5Q98_02120, A0A2S0KM41)
  AMP + diphosphate = 5-phospho-alpha-D-ribose 1-diphosphate + adenine [RHEA:16609]
